# Selenocompound metabolism - Agrobacterium vitis VAT03-9
KEGG pathway avv00450
Organism: Agrobacterium vitis VAT03-9 (Prokaryotes > Bacteria > Alphaproteobacteria > Agrobacterium)
The steps and any description are KEGG's general ones. This genome's genes are matched to them by orthology.
Class: Metabolism > Metabolism of other amino acids

Reactions:
  L-Selenocysteine => L-Alanine + Hydrogen selenide. L-Selenocysteine + Reduced acceptor <=> Hydrogen selenide + L-Alanine + Acceptor (R03599, EC 4.4.1.16). Catalysed by cysteine desulfurase / selenocysteine lyase: nifS_2 (RvVAT039_33940).
  Selenate => Adenylyl selenate. ATP + Selenate <=> Diphosphate + Adenylyl selenate (R04929, EC 2.7.7.4). Catalysed by bifunctional enzyme CysN/CysC: RvVAT039_pl03110; sulfate adenylyltransferase subunit 1: cysN (RvVAT039_24510); sulfate adenylyltransferase subunit 2: cysD_1 (RvVAT039_24500), RvVAT039_pl03120.
  L-Selenocystathionine => Selenohomocysteine. L-Selenocystathionine + H2O <=> Selenohomocysteine + Ammonia + Pyruvate (R04941, EC 4.4.1.13). Catalysed by cysteine-S-conjugate beta-lyase: RvVAT039_00480.
  Selenohomocysteine => L-Selenomethionine. Selenohomocysteine + 5-Methyltetrahydropteroyltri-L-glutamate <=> L-Selenomethionine + Tetrahydropteroyltri-L-glutamate (R09365, EC 2.1.1.13). Catalysed by 5-methyltetrahydrofolate--homocysteine methyltransferase: metH (RvVAT039_04050).
  L-Selenomethionine => Selenomethionyl-tRNA(Met). ATP + L-Selenomethionine + tRNA(Met) <=> AMP + Diphosphate + Selenomethionyl-tRNA(Met) (R04773, EC 6.1.1.10). Catalysed by methionyl-tRNA synthetase: metG (RvVAT039_32160).
  Selenite => Hydrogen selenide. Hydrogen selenide + 3 NADP+ + 3 H2O <=> Selenite + 3 NADPH + 5 H+ (R03596, EC 1.8.1.9). Catalysed by thioredoxin reductase (NADPH): trxB (RvVAT039_05410).
  Methylselenic acid => Methaneselenol. 2 NADPH + 2 H+ + Methylselenic acid <=> 2 NADP+ + 2 H2O + Methaneselenol (R09372, EC 1.8.1.9). Catalysed by thioredoxin reductase (NADPH): trxB.
